MapMan bin: Cytoskeleton organisation > plastid movement > actin filament-bundling factor (THRUMIN)
Species: Lotus japonicus
Database: MapMan bin assignment (PLAZA 5.0)
Identifier: 20.5.3
Parent bin: Cytoskeleton organisation > plastid movement

Genes assigned to this bin (1):
- Lj4g0003524
